Glyoxylate and dicarboxylate metabolism - Hippocampus comes (tiger tail seahorse)
KEGG pathway hcq00630
Organism: Hippocampus comes (tiger tail seahorse) (Eukaryotes > Animals > Fishes > other Teleostei)
Genes are placed on KEGG's reference pathway by orthology. The organism may not use every step.
Class: Metabolism > Carbohydrate metabolism

Propanoyl-CoA metabolism, propanoyl-CoA => succinyl-CoA (module M00741, complete in this genome):
(1) Propanoyl-CoA => (S)-Methylmalonyl-CoA. ATP + Propanoyl-CoA + HCO3- <=> ADP + Orthophosphate + (S)-Methylmalonyl-CoA (R01859, EC 6.4.1.3). Catalysed by propionyl-CoA carboxylase alpha subunit: pcca (109522716); propionyl-CoA carboxylase beta subunit: pccb (109517302).
(2) (S)-Methylmalonyl-CoA => (R)-Methylmalonyl-CoA. (R)-Methylmalonyl-CoA <=> (S)-Methylmalonyl-CoA (R02765, EC 5.1.99.1). Catalysed by methylmalonyl-CoA/ethylmalonyl-CoA epimerase: mcee (109514419).
(3) (R)-Methylmalonyl-CoA <=> Succinyl-CoA (R00833, EC 5.4.99.2). Catalysed by methylmalonyl-CoA mutase: mmut (109507226).

Photorespiration (module M00532, partly present):
(1) D-Ribulose 1,5-bisphosphate => 2-Phosphoglycolate + 3-Phospho-D-glycerate. Reaction R03140. No gene is listed for this step.
(2) 2-Phosphoglycolate => Glycolate. 2-Phosphoglycolate + H2O <=> Glycolate + Orthophosphate (R01334, EC 3.1.3.18). Catalysed by phosphoglycolate phosphatase: pgp (109508463).
(3) Glycolate + Oxygen <=> Glyoxylate + Hydrogen peroxide (R00475, EC 1.1.3.15). Catalysed by (S)-2-hydroxy-acid oxidase: hao2 (109522077), hao1 (109524754).
(4) Hydrogen peroxide => Oxygen. 2 Hydrogen peroxide <=> Oxygen + 2 H2O (R00009, EC 1.11.1.6). Catalysed by catalase: cat (109529831).
(5) From the product of step 3: Glyoxylate + L-Glutamate => 2-Oxoglutarate + Glycine. Glycine + 2-Oxoglutarate <=> Glyoxylate + L-Glutamate (R00372, EC 2.6.1.44). Catalysed by alanine-glyoxylate transaminase / serine-glyoxylate transaminase / serine-pyruvate transaminase: agxtb (109529487), agxta (109532346).
- Alternative to step 5: Glyoxylate => Glycine. L-Alanine + Glyoxylate <=> Pyruvate + Glycine (R00369, EC 2.6.1.44). Catalysed by alanine-glyoxylate transaminase / serine-glyoxylate transaminase / serine-pyruvate transaminase: agxtb, agxta.
(6) Glycine => L-Serine. 5,10-Methylenetetrahydrofolate + Glycine + H2O <=> Tetrahydrofolate + L-Serine (R00945, EC 2.1.2.1). Catalysed by glycine hydroxymethyltransferase: shmt1 (109527026), 109527029, shmt2 (109510633).
(7) L-Serine + Glyoxylate <=> Hydroxypyruvate + Glycine (R00588, EC 2.6.1.45). Catalysed by alanine-glyoxylate transaminase / serine-glyoxylate transaminase / serine-pyruvate transaminase: agxtb, agxta.
(8) Hydroxypyruvate => D-Glycerate. D-Glycerate + NAD+ <=> Hydroxypyruvate + NADH + H+ (R01388, EC 1.1.1.81). Catalysed by glyoxylate/hydroxypyruvate reductase: grhprb (109519752), grhpra (109518759). Alternatively: D-Glycerate + NADP+ <=> Hydroxypyruvate + NADPH + H+ (R01392, EC 1.1.1.79, 1.1.1.81). Catalysed by glyoxylate/hydroxypyruvate reductase: grhprb, grhpra.
(9) D-Glycerate => 3-Phospho-D-glycerate. Reaction R01514. No gene is listed for this step.
(10) From the product of step 7: Glycine => Ammonia. Glycine + Tetrahydrofolate + NAD+ <=> 5,10-Methylenetetrahydrofolate + Ammonia + CO2 + NADH + H+ (R01221, EC 1.4.1.27). Catalysed by glycine cleavage system P protein (glycine dehydrogenase): gldc (109519566); dihydrolipoyl dehydrogenase: dld (109507936); glycine cleavage system T protein (aminomethyltransferase): amt (109513964); glycine cleavage system H protein: gcshb (109525709), gcsha (109526835).

Glyoxylate cycle (module M00012, partly present):
(1) Acetyl-CoA + Oxaloacetate <=> Citrate. Citrate + CoA <=> Acetyl-CoA + H2O + Oxaloacetate (R00351, EC 2.3.3.1). Catalysed by citrate synthase: cs (109513367).
(2) Citrate <=> cis-Aconitate. Citrate <=> cis-Aconitate + H2O (R01325, EC 4.2.1.3). Catalysed by aconitate hydratase: aco2 (109512280), aco1 (109522808), 109516404.
(3) cis-Aconitate <=> Isocitrate. Isocitrate <=> cis-Aconitate + H2O (R01900, EC 4.2.1.3). Catalysed by aconitate hydratase: aco2, aco1, 109516404.
(4) Isocitrate => Glyoxylate. Reaction R00479. No gene is listed for this step.
(5) Acetyl-CoA + Glyoxylate => (S)-Malate. Reaction R00472 or R00473 then R10612. No gene is listed for this step.
(6) (S)-Malate <=> Oxaloacetate. (S)-Malate + NAD+ <=> Oxaloacetate + NADH + H+ (R00342, EC 1.1.1.37). Catalysed by malate dehydrogenase: 109512633, 109526679; malate dehydrogenase: mdh2 (109531051).

Further reactions:
- Acetyl-CoA => Acetoacetyl-CoA. 2 Acetyl-CoA <=> CoA + Acetoacetyl-CoA (R00238, EC 2.3.1.9). Catalysed by acetyl-CoA C-acetyltransferase: acat2 (109530975), acat1 (109531164).
- (2S)-Ethylmalonyl-CoA <=> (2R)-Ethylmalonyl-CoA (R09979, EC 5.1.99.1). Catalysed by methylmalonyl-CoA/ethylmalonyl-CoA epimerase: mcee.
- Glycolate <=> Glyoxylate. Glycolate + NADP+ <=> Glyoxylate + NADPH + H+ (R00465, EC 1.1.1.79). Catalysed by glyoxylate/hydroxypyruvate reductase: grhprb, grhpra.
- L-Glutamate => L-Glutamine. ATP + L-Glutamate + Ammonia <=> ADP + Orthophosphate + L-Glutamine (R00253, EC 6.3.1.2). Catalysed by glutamine synthetase: 109521661, glula (109521330), glulb (109516944).
- Hydroxypyruvate <=> 2-Hydroxy-3-oxopropanoate (R01394, EC 5.3.1.22). Catalysed by hydroxypyruvate isomerase: hyi (109525016).
- D-Glycerate => 2-Phospho-D-glycerate. D-Glycerate + ATP <=> 2-Phospho-D-glycerate + ADP (R08572, EC 2.7.1.165). Catalysed by glycerate 2-kinase: glyctk (109529228).
- Acetate => Acetyl-CoA. ATP + Acetate + CoA <=> AMP + Diphosphate + Acetyl-CoA (R00235, EC 6.2.1.1). Catalysed by acetyl-CoA synthetase: acss2 (109528671), acss1 (109524862).
- 4-Hydroxy-2-oxoglutarate <=> Pyruvate + Glyoxylate (R00470, EC 4.1.3.16). Catalysed by 4-hydroxy-2-oxoglutarate aldolase: hoga1 (109511381).
- N-Formylderivatives => Formate. L-Formylkynurenine + H2O <=> Formate + L-Kynurenine (R01959, EC 3.5.1.9). Catalysed by arylformamidase: afmid (109527424).

Compounds on the reference map, across all species:
Oxygen; CO2; Ammonia; Pyruvate; Acetyl-CoA; L-Glutamate; 2-Oxoglutarate; Hydrogen peroxide; Acetate; Oxaloacetate; Glycine; Succinate; Glyoxylate; Formate; L-Glutamine; L-Serine; Succinyl-CoA; Propanoyl-CoA; Glycerone phosphate; Butanoyl-CoA; (S)-Malate; Citrate; Glycolate; Hydroxypyruvate; 3-Phospho-D-glycerate; Oxalate; D-Glycerate; Glycolaldehyde; Isocitrate; Oxalyl-CoA; Acetoacetyl-CoA; cis-Aconitate; meso-Tartaric acid; 2-Phospho-D-glycerate; (S)-Methylmalonyl-CoA; Formyl-CoA; Crotonoyl-CoA; Pentanoyl-CoA; (R,R)-Tartaric acid; Dihydroxyfumarate; 2-Phosphoglycolate; 4-Hydroxy-2-oxoglutarate; 2-Hydroxy-3-oxopropanoate; D-Ribulose 1,5-bisphosphate; (R)-Methylmalonyl-CoA; Ethylene glycol; Mesaconate; 3-Ethylmalate; 3-Oxalomalate; 3-Propylmalate; Formyl phosphate; 2-Hydroxy-3-oxoadipate; 2-Hydroxy-3-oxosuccinate; trans-2,3-Epoxysuccinate; (R)-3-Hydroxybutanoyl-CoA; L-threo-3-Methylaspartate; L-Malyl-CoA; L-erythro-3-Methylmalyl-CoA; 2-Methylfumaryl-CoA; N-Formylderivatives; (2S)-Ethylmalonyl-CoA; (2S)-Methylsuccinyl-CoA; (2R)-Ethylmalonyl-CoA; D-Ribulose 1-phosphate

Modules complete in this genome:
- Propanoyl-CoA metabolism, propanoyl-CoA => succinyl-CoA (M00741)
- Glycine cleavage system (M00621)

Related pathways:
- Glycolysis / Gluconeogenesis; Citrate cycle (TCA cycle); Pentose phosphate pathway; Ascorbate and aldarate metabolism; Fatty acid degradation; Purine metabolism; Alanine, aspartate and glutamate metabolism; Glycine, serine and threonine metabolism; Pyruvate metabolism; Vitamin B6 metabolism; Nitrogen metabolism
